# Biosynthesis of various other secondary metabolites - Thalassospira xiamenensis
KEGG pathway txi00997
Organism: Thalassospira xiamenensis (Prokaryotes > Bacteria > Alphaproteobacteria > Thalassospira)
The steps and any description are KEGG's general ones. This genome's genes are matched to them by orthology.
Class: Metabolism > Biosynthesis of other secondary metabolites

Reactions
L-Lysine => N6-Hydroxy-L-lysine. L-Lysine + Oxygen + NADPH + H+ <=> N6-Hydroxy-L-lysine + NADP+ + H2O (R00448, EC 1.14.13.59). Catalysed by lysine N6-hydroxylase: TH3_13065.
N6-Hydroxy-L-lysine => N6-Acetyl-N6-hydroxy-L-lysine. Acetyl-CoA + N6-Hydroxy-L-lysine <=> CoA + N6-Acetyl-N6-hydroxy-L-lysine (R03168, EC 2.3.1.102). Catalysed by acetyl CoA:N6-hydroxylysine acetyl transferase: TH3_13075.
